Pathway: DNA replication - Halanaeroarchaeum sp. HSR-CO
KEGG pathway hahs03030
Organism: Halanaeroarchaeum sp. HSR-CO (Prokaryotes > Archaea > Methanobacteriota > Halanaeroarchaeum)
The steps and any description are KEGG's general ones. This genome's genes are matched to them by orthology.
Class: Genetic Information Processing > Replication and repair

[Genes]
* lig (HSRCO_2870): NAD-dependent DNA ligase [K01972; EC 6.5.1.2]
* dnaG (HSRCO_2463): DNA primase (bacterial type) [K02316; EC 2.7.7.101]
* polB3 (HSRCO_1128): DNA polymerase PolB3 [K02319; EC 2.7.7.7]
* polB2 (HSRCO_1237): DNA polymerase PolB2, inactivated [K02319; EC 2.7.7.7]
* HSRCO_0100: Archaeal DNA polymerase II, large subunit [K02322; EC 2.7.7.7]
* hys2 (HSRCO_0005): Archaeal DNA polymerase II, small subunit [K02323; EC 2.7.7.7]
* pri1 (HSRCO_2214): Eukaryotic-type DNA primase, catalytic (small) subunit [K02683; EC 2.7.7.102]
* rnhA (HSRCO_0927): Ribonuclease HI [K03469; EC 3.1.26.4]
* rnhB (HSRCO_0258): Ribonuclease HII [K03470; EC 3.1.26.4]
* fen1 (HSRCO_1593): 5'-3' exonuclease [K04799; EC 3.1.-.-]
* holB (HSRCO_2310): replication factor C large subunit [K04800]
* holB2 (HSRCO_2718): replication factor C small subunit [K04801]
* holB3 (HSRCO_2751): replication factor C small subunit [K04801]
* dnaN (HSRCO_2738): DNA polymerase sliding clamp subunit [K04802]
* rpa1-2 (HSRCO_0774): Single-stranded DNA-binding replication protein A (RPA), large (70 kD) subunit or related ssDNA-binding protein [K07466]
* HSRCO_0190: DNA endonuclease related to intein-encoded endonuclease [K10726; EC 5.6.2.3]
* HSRCO_2194: UvrD\/REP helicase [K10742; EC 5.6.2.3, 3.1.-.-]
* cdc9 (HSRCO_1904): ATP-dependent DNA ligase [K10747; EC 6.5.1.1, 6.5.1.6, 6.5.1.7]
* pri2 (HSRCO_2741): DNA primase large subunit [K18882]
